# Glycine, serine and threonine metabolism - Burkholderia stabilis
KEGG pathway bstl00260
Organism: Burkholderia stabilis (Prokaryotes > Bacteria > Betaproteobacteria > Burkholderia)
Derived from the reference map by orthology, which does not show that the pathway is active here.
Class: Metabolism > Amino acid metabolism

[Betaine degradation, bacteria, betaine => pyruvate (module M00975, complete in this genome)]
Step 1: Betaine => N,N-Dimethylglycine. Betaine + NADH + H+ + Oxygen <=> N,N-Dimethylglycine + NAD+ + Formaldehyde + H2O (R13016, EC 1.14.13.251). Catalysed by glycine betaine monooxygenase A: BBJ41_25475; glycine betaine monooxygenase B: BBJ41_25470.
Step 2: N,N-Dimethylglycine => Sarcosine. N,N-Dimethylglycine + 2 Oxidized ferredoxin + H2O <=> Sarcosine + Formaldehyde + 2 Reduced ferredoxin + 2 H+ (R13028, EC 1.5.7.3). Catalysed by N,N-dimethylglycine/sarcosine dehydrogenase: BBJ41_25495; N,N-dimethylglycine/sarcosine dehydrogenase ferredoxin subunit: BBJ41_25490; N,N-dimethylglycine/sarcosine catabolism electron transfer flavoprotein subunit alpha: BBJ41_25485; N,N-dimethylglycine/sarcosine catabolism electron transfer flavoprotein subunit beta: BBJ41_25480.
Step 3: Sarcosine => Glycine. Sarcosine + H2O + Oxygen <=> Glycine + Formaldehyde + Hydrogen peroxide (R00610, EC 1.5.3.1). Catalysed by sarcosine oxidase, subunit alpha: BBJ41_25835; sarcosine oxidase, subunit beta: BBJ41_25845; sarcosine oxidase, subunit delta: BBJ41_25840; sarcosine oxidase, subunit gamma: BBJ41_25830. Alternatively: Sarcosine + Tetrahydrofolate + Oxygen <=> Glycine + 5,10-Methylenetetrahydrofolate + Hydrogen peroxide (R12967, EC 1.5.3.24). Catalysed by sarcosine oxidase, subunit alpha: BBJ41_25835; sarcosine oxidase, subunit beta: BBJ41_25845; sarcosine oxidase, subunit delta: BBJ41_25840; sarcosine oxidase, subunit gamma: BBJ41_25830. Alternatively: Sarcosine + 2 Oxidized ferredoxin + H2O <=> Glycine + Formaldehyde + 2 Reduced ferredoxin + 2 H+ (R13029, EC 1.5.7.3). Catalysed by N,N-dimethylglycine/sarcosine dehydrogenase: BBJ41_25495; N,N-dimethylglycine/sarcosine dehydrogenase ferredoxin subunit: BBJ41_25490; N,N-dimethylglycine/sarcosine catabolism electron transfer flavoprotein subunit alpha: BBJ41_25485; N,N-dimethylglycine/sarcosine catabolism electron transfer flavoprotein subunit beta: BBJ41_25480.
Step 4: Glycine <=> L-Serine. 5,10-Methylenetetrahydrofolate + Glycine + H2O <=> Tetrahydrofolate + L-Serine (R00945, EC 2.1.2.1). Catalysed by glycine hydroxymethyltransferase: glyA (BBJ41_36800), glyA (BBJ41_25510), glyA (BBJ41_08160).
Step 5: L-Serine => Pyruvate. L-Serine <=> Pyruvate + Ammonia (R00220, EC 4.3.1.17, 4.3.1.19). Catalysed by L-serine dehydratase: BBJ41_10275, BBJ41_25850; threonine dehydratase: BBJ41_02200, BBJ41_15095; L-serine/L-threonine ammonia-lyase: BBJ41_05815.

[Threonine biosynthesis, aspartate => homoserine => threonine (module M00018, complete in this genome)]
Step 1: L-Aspartate => 4-Phospho-L-aspartate. ATP + L-Aspartate <=> ADP + 4-Phospho-L-aspartate (R00480, EC 2.7.2.4). Catalysed by aspartate kinase: BBJ41_01525.
Step 2: 4-Phospho-L-aspartate => L-Aspartate 4-semialdehyde. L-Aspartate 4-semialdehyde + Orthophosphate + NADP+ <=> 4-Phospho-L-aspartate + NADPH + H+ (R02291, EC 1.2.1.11). Catalysed by aspartate-semialdehyde dehydrogenase: BBJ41_18225.
Step 3: L-Aspartate 4-semialdehyde <=> L-Homoserine. L-Homoserine + NAD+ <=> L-Aspartate 4-semialdehyde + NADH + H+ (R01773, EC 1.1.1.3). Catalysed by homoserine dehydrogenase: BBJ41_02720. Alternatively: L-Homoserine + NADP+ <=> L-Aspartate 4-semialdehyde + NADPH + H+ (R01775, EC 1.1.1.3). Catalysed by homoserine dehydrogenase: BBJ41_02720.
Step 4: L-Homoserine => O-Phospho-L-homoserine. ATP + L-Homoserine <=> ADP + O-Phospho-L-homoserine (R01771, EC 2.7.1.39). Catalysed by homoserine kinase type II: BBJ41_32185.
Step 5: O-Phospho-L-homoserine => L-Threonine. O-Phospho-L-homoserine + H2O <=> L-Threonine + Orthophosphate (R01466, EC 4.2.3.1). Catalysed by threonine synthase: BBJ41_02725.

[Serine biosynthesis, glycerate-3P => serine (module M00020, complete in this genome)]
Step 1: 3-Phospho-D-glycerate <=> 3-Phosphonooxypyruvate. 3-Phospho-D-glycerate + NAD+ <=> 3-Phosphonooxypyruvate + NADH + H+ (R01513, EC 1.1.1.95). Catalysed by D-3-phosphoglycerate dehydrogenase / 2-oxoglutarate reductase: BBJ41_23425, BBJ41_12920, BBJ41_21940.
Step 2: 3-Phosphonooxypyruvate <=> O-Phospho-L-serine. O-Phospho-L-serine + 2-Oxoglutarate <=> 3-Phosphonooxypyruvate + L-Glutamate (R04173, EC 2.6.1.52). Catalysed by phosphoserine aminotransferase: BBJ41_06945.
Step 3: O-Phospho-L-serine => L-Serine. O-Phospho-L-serine + H2O <=> L-Serine + Orthophosphate (R00582, EC 3.1.3.3). Catalysed by phosphoserine phosphatase: BBJ41_03095.

[Betaine biosynthesis, choline => betaine (module M00555, complete in this genome)]
Step 1: Choline => Betaine aldehyde. Choline + Acceptor <=> Betaine aldehyde + Reduced acceptor (R01025, EC 1.1.99.1). Catalysed by choline dehydrogenase: BBJ41_25590.
Step 2: Betaine aldehyde => Betaine. Betaine aldehyde + NAD+ + H2O <=> Betaine + NADH + 2 H+ (R02565, EC 1.2.1.8). Catalysed by betaine-aldehyde dehydrogenase: BBJ41_25585, BBJ41_29560. Alternatively: Betaine aldehyde + NADP+ + H2O <=> Betaine + NADPH + 2 H+ (R02566, EC 1.2.1.8). Catalysed by betaine-aldehyde dehydrogenase: BBJ41_25585, BBJ41_29560.

[Glycine cleavage system (module M00621, complete in this genome)]
Step 1: Glycine + Lipoylprotein <=> [Protein]-S8-aminomethyldihydrolipoyllysine + CO2 (R03425, EC 1.4.4.2). Catalysed by glycine cleavage system P protein (glycine dehydrogenase): BBJ41_10285.
Step 2: [Protein]-S8-aminomethyldihydrolipoyllysine + Tetrahydrofolate <=> Dihydrolipoylprotein + 5,10-Methylenetetrahydrofolate + Ammonia (R04125, EC 2.1.2.10). Catalysed by glycine cleavage system T protein (aminomethyltransferase): BBJ41_10295.
Step 3: Dihydrolipoylprotein => Lipoylprotein. Dihydrolipoylprotein + NAD+ <=> Lipoylprotein + NADH + H+ (R03815, EC 1.8.1.4). Catalysed by dihydrolipoyl dehydrogenase: BBJ41_04560, BBJ41_00365, BBJ41_05910.
Step 4: From the substrate of step 2: Glycine + Tetrahydrofolate => Ammonia + 5,10-Methylenetetrahydrofolate. Glycine + Tetrahydrofolate + NAD+ <=> 5,10-Methylenetetrahydrofolate + Ammonia + CO2 + NADH + H+ (R01221, EC 1.4.1.27). Catalysed by glycine cleavage system P protein (glycine dehydrogenase): BBJ41_10285; dihydrolipoyl dehydrogenase: BBJ41_04560, BBJ41_00365, BBJ41_05910; glycine cleavage system T protein (aminomethyltransferase): BBJ41_10295; glycine cleavage system H protein: BBJ41_10290.

[Further reactions]
L-Threonine <=> Glycine. L-Threonine <=> Glycine + Acetaldehyde (R00751, EC 4.1.2.48). Catalysed by threonine aldolase: BBJ41_36840, BBJ41_27215.
Glycine <=> L-2-Amino-3-oxobutanoic acid. Acetyl-CoA + Glycine <=> CoA + L-2-Amino-3-oxobutanoic acid (R00371, EC 2.3.1.29). Catalysed by glycine C-acetyltransferase: BBJ41_28035.
Aminoacetone => Methylglyoxal. Aminoacetone + H2O + Oxygen <=> Methylglyoxal + Ammonia + Hydrogen peroxide (R02529, EC 1.4.3.4). Catalysed by monoamine oxidase: BBJ41_34945, BBJ41_34965.
Glycine <=> Glyoxylate. Glycine + 2-Oxoglutarate <=> Glyoxylate + L-Glutamate (R00372, EC 2.6.1.44). Catalysed by alanine-glyoxylate transaminase / serine-glyoxylate transaminase / serine-pyruvate transaminase: BBJ41_28505.
Glycine <=> L-Allothreonine. L-Allothreonine <=> Glycine + Acetaldehyde (R06171, EC 4.1.2.48). Catalysed by threonine aldolase: BBJ41_36840, BBJ41_27215.
L-Allothreonine => L-2-Amino-3-oxobutanoic acid. L-Allothreonine + NADP+ <=> L-2-Amino-3-oxobutanoic acid + NADPH + H+ (R10851, EC 1.1.1.381). Catalysed by 3-hydroxy acid dehydrogenase / malonic semialdehyde reductase: BBJ41_08165.
L-Threonine => 2-Oxobutanoate. L-Threonine <=> 2-Oxobutanoate + Ammonia (R00996, EC 4.3.1.19). Catalysed by threonine dehydratase: BBJ41_02200, BBJ41_15095; L-serine/L-threonine ammonia-lyase: BBJ41_05815.
L-Threonine => L-2-Amino-3-oxobutanoic acid. L-Threonine + NAD+ <=> L-2-Amino-3-oxobutanoic acid + NADH + H+ (R01465, EC 1.1.1.103). Catalysed by threonine 3-dehydrogenase: BBJ41_28040.
L-Serine <=> Hydroxypyruvate. L-Serine + Pyruvate <=> Hydroxypyruvate + L-Alanine (R00585, EC 2.6.1.51). Catalysed by alanine-glyoxylate transaminase / serine-glyoxylate transaminase / serine-pyruvate transaminase: BBJ41_28505.
L-Serine <=> Glycine. L-Serine + Glyoxylate <=> Hydroxypyruvate + Glycine (R00588, EC 2.6.1.45). Catalysed by alanine-glyoxylate transaminase / serine-glyoxylate transaminase / serine-pyruvate transaminase: BBJ41_28505.
L-Serine <=> D-Serine (R00589, EC 5.1.1.10). Catalysed by amino-acid racemase: BBJ41_00325.
D-Serine <=> Pyruvate. D-Serine <=> Pyruvate + Ammonia (R00221, EC 4.3.1.18). Catalysed by D-serine dehydratase: BBJ41_21640, BBJ41_15065.
L-Serine => Phosphatidylserine. CDP-diacylglycerol + L-Serine <=> CMP + Phosphatidylserine (R01800, EC 2.7.8.8). Catalysed by CDP-diacylglycerol---serine O-phosphatidyltransferase: BBJ41_17645, BBJ41_25735.
L-Serine => L-Tryptophan. L-Serine + Indoleglycerol phosphate <=> L-Tryptophan + D-Glyceraldehyde 3-phosphate + H2O (R02722, EC 4.2.1.20). Catalysed by tryptophan synthase alpha chain: BBJ41_18260; tryptophan synthase beta chain: BBJ41_18250.
D-Glycerate <=> Hydroxypyruvate. D-Glycerate + NAD+ <=> Hydroxypyruvate + NADH + H+ (R01388, EC 1.1.1.29, 1.1.1.81). Catalysed by glycerate dehydrogenase: BBJ41_03555; glyoxylate/hydroxypyruvate/2-ketogluconate reductase: BBJ41_03345, BBJ41_06620; glyoxylate/hydroxypyruvate reductase: BBJ41_13825.
D-Glycerate <=> Hydroxypyruvate. D-Glycerate + NADP+ <=> Hydroxypyruvate + NADPH + H+ (R01392, EC 1.1.1.79, 1.1.1.81). Catalysed by glyoxylate/hydroxypyruvate/2-ketogluconate reductase: BBJ41_03345, BBJ41_06620; glyoxylate/hydroxypyruvate reductase: BBJ41_13825.
D-Glycerate => 2-Phospho-D-glycerate. D-Glycerate + ATP <=> 2-Phospho-D-glycerate + ADP (R08572, EC 2.7.1.165). Catalysed by glycerate 2-kinase: BBJ41_02310.
2-Phospho-D-glycerate <=> 3-Phospho-D-glycerate (R01518, EC 5.4.2.11). Catalysed by 2,3-bisphosphoglycerate-dependent phosphoglycerate mutase: gpmA (BBJ41_14355); 2,3-bisphosphoglycerate-dependent phosphoglycerate mutase: BBJ41_08820.

[Modules complete in this genome]
Serine biosynthesis, glycerate-3P => serine (M00020)
Threonine biosynthesis, aspartate => homoserine => threonine (M00018)
Betaine biosynthesis, choline => betaine (M00555)
Glycine cleavage system (M00621)
Betaine degradation, bacteria, betaine => pyruvate (M00975)
